Purine nucleoside salvage in Alkalihalophilus marmarensis DSM 21297

Class: Purine metabolism. Proteins placed by automatic annotation (unreviewed entries).

Member: purine-nucleoside phosphorylase (EC 2.4.2.1). Genes: A33I_06380 (U6ST30), A33I_06370 (U6SUE5)
  a purine 2'-deoxy-D-ribonucleoside + phosphate = a purine nucleobase + 2-deoxy-alpha-D-ribose 1-phosphate [RHEA:36431]
